Selenocompound metabolism - Streptomyces coelicolor
KEGG pathway sco00450
Organism: Streptomyces coelicolor (Prokaryotes > Bacteria > Actinomycetota > Streptomyces)
The steps and any description are KEGG's general ones. This genome's genes are matched to them by orthology.
Class: Metabolism > Metabolism of other amino acids

Reactions:
* L-Selenocysteine => L-Alanine + Hydrogen selenide. L-Selenocysteine + Reduced acceptor <=> Hydrogen selenide + L-Alanine + Acceptor (R03599, EC 4.4.1.16). Catalysed by cysteine desulfurase / selenocysteine lyase: SCC22.03c (SCO1921).
* Selenate => Adenylyl selenate. ATP + Selenate <=> Diphosphate + Adenylyl selenate (R04929, EC 2.7.7.4). Catalysed by sulfate adenylyltransferase subunit 1: SCBAC1A6.21c (SCO6097); sulfate adenylyltransferase subunit 2: SCBAC1A6.22c (SCO6098).
* Se-Methyl-L-selenocysteine => Methaneselenol. Se-Methyl-L-selenocysteine + H2O <=> Pyruvate + Ammonia + Methaneselenol (R09366, EC 4.4.1.1). Catalysed by cystathionine gamma-lyase: SCQ11.03c (SCO3920).
* L-Selenocysteine => L-Selenocystathionine. O-Phosphorylhomoserine + L-Selenocysteine <=> L-Selenocystathionine + Orthophosphate (R04944, EC 2.5.1.48). Catalysed by cystathionine gamma-synthase: metB (SCO4958).
* L-Selenocystathionine => Selenohomocysteine. L-Selenocystathionine + H2O <=> Selenohomocysteine + Ammonia + Pyruvate (R04941, EC 4.4.1.13). Catalysed by cysteine-S-conjugate beta-lyase: malY (SCO0435), 3SC5B7.09c (SCO0731).
* Selenohomocysteine => L-Selenomethionine. Selenohomocysteine + 5-Methyltetrahydropteroyltri-L-glutamate <=> L-Selenomethionine + Tetrahydropteroyltri-L-glutamate (R09365, EC 2.1.1.13, 2.1.1.14). Catalysed by 5-methyltetrahydrofolate--homocysteine methyltransferase: SCI46.02c (SCO1657); 5-methyltetrahydropteroyltriglutamate--homocysteine methyltransferase: SCBAC19F3.12 (SCO0985).
* L-Selenomethionine => Methaneselenol. L-Selenomethionine + H2O <=> Methaneselenol + Ammonia + 2-Oxobutanoate (R04770, EC 4.4.1.1, 4.4.1.11). Catalysed by cystathionine gamma-lyase: SCQ11.03c; methionine-gamma-lyase: SCBAC36F5.05c (SCO1294).
* L-Selenomethionine => Selenomethionyl-tRNA(Met). ATP + L-Selenomethionine + tRNA(Met) <=> AMP + Diphosphate + Selenomethionyl-tRNA(Met) (R04773, EC 6.1.1.10). Catalysed by methionyl-tRNA synthetase: SCH63.39 (SCO3792), SC9B5.03 (SCO6436).
* L-Selenocysteine => L-Selenocystathionine. O-Succinyl-L-homoserine + L-Selenocysteine <=> L-Selenocystathionine + Succinate (R04946, EC 2.5.1.48). Catalysed by cystathionine gamma-synthase: metB.
* Selenite => Hydrogen selenide. Hydrogen selenide + 3 NADP+ + 3 H2O <=> Selenite + 3 NADPH + 5 H+ (R03596, EC 1.8.1.9). Catalysed by thioredoxin reductase (NADPH): trxB (SCO3890), trxB2 (SCO6834), SC5F8.08c (SCO7298).
* Methylselenic acid => Methaneselenol. 2 NADPH + 2 H+ + Methylselenic acid <=> 2 NADP+ + 2 H2O + Methaneselenol (R09372, EC 1.8.1.9). Catalysed by thioredoxin reductase (NADPH): trxB, trxB2, SC5F8.08c.
